UDP-N-acetyl-alpha-D-glucosamine biosynthesis in Staphylococcus rostri

Class: Nucleotide-sugar biosynthesis. Proteins placed by automatic annotation (unreviewed entries).

Sub-pathway: UDP-N-acetyl-alpha-D-glucosamine from N-acetyl-alpha-D-glucosamine 1-phosphate
Step 1 of 1: UDP-N-acetylglucosamine diphosphorylase (EC 2.7.7.23); glucosamine-1-phosphate N-acetyltransferase (EC 2.3.1.157). Genes: glmU (CD122_08545, A0A2K3YL77)
  N-acetyl-alpha-D-glucosamine 1-phosphate + UTP + H(+) = UDP-N-acetyl-alpha-D-glucosamine + diphosphate [RHEA:13509]
  alpha-D-glucosamine 1-phosphate + acetyl-CoA = N-acetyl-alpha-D-glucosamine 1-phosphate + CoA + H(+) [RHEA:13725]
